Regulation of beta-cell development

Organism: Caenorhabditis elegans
Source: Reactome R-CEL-186712; GO: endocrine pancreas development (GO:0031018)

Inferred computationally, by protein orthology, from the curated human pathway; names of forms and residue numbers follow that pathway's proteins.

PMID: 12591178, 11575290, 18094957, 15298336

Part of: Developmental Biology
Child pathways:
- Regulation of gene expression in beta cells

Participating genes (sub-pathways included) (3): akt-1, akt-2, daf-16